MapMan bin: RNA biosynthesis > organelle machinery > RNA polymerase activities
Species: Elaeis guineensis
Database: MapMan bin assignment (PLAZA 5.0)
Identifier: 15.6.1
Parent bin: RNA biosynthesis > organelle machinery
Child terms with annotated genes: RNA biosynthesis > organelle machinery > RNA polymerase activities > nuclear-encoded organellar RNA polymerase (NEP) (5); RNA biosynthesis > organelle machinery > RNA polymerase activities > plastid-encoded RNA polymerase (PEP) complex (29)

RNA biosynthesis > organelle machinery > RNA polymerase activities > nuclear-encoded organellar RNA polymerase (NEP) (5):
p5.00_sc00044_p0134, p5.00_sc00044_p0133, p5.00_sc00111_p0032, p5.00_sc00019_p0041, p5.00_sc00207_p0011

RNA biosynthesis > organelle machinery > RNA polymerase activities > plastid-encoded RNA polymerase (PEP) complex (29):
p5.00_sc00254_p0014 p5.00_sc00032_p0081 p5.00_sc00603_p0004 p5.00_sc00129_p0002 p5.00_sc00012_p0211 p5.00_sc00069_p0020 p5.00_sc00396_p0003 p5.00_sc00104_p0025 p5.00_sc00020_p0237 p5.00_sc00185_p0006 p5.00_sc00015_p0024 p5.00_sc00071_p0019 p5.00_sc00005_p0112 p5.00_sc00042_p0160 p5.00_sc00097_p0008 p5.00_sc00002_p0043 p5.00_sc00020_p0016 p5.00_sc00028_p0120 p5.00_sc00209_p0032 p5.00_sc00197_p0046 p5.00_sc00071_p0067 p5.00_sc00293_p0007 p5.00_sc00396_p0004 p5.00_sc00017_p0168 p5.00_sc00065_p0008
p5.00_sc00080_p0037 p5.00_sc00245_p0011 p5.00_sc00196_p0006 p5.00_sc00093_p0026
